AALP_AA1G107500 targets
Arabis alpina, PlantRegMap

Method: promoter motif matches that lie in conserved elements or pass the FunTFBS conservation filter

Targets with a functional binding site (FunTFBS) (258):
AALP_AA6G342800 AALP_AA1G040900 AALP_AA5G061600 AALP_AAs66747U000600 AALP_AA3G074600 AALP_AA8G177500 AALP_AA3G204800 AALP_AA2G031100 AALP_AA5G139500 AALP_AA8G468800 AALP_AA7G004200 AALP_AA4G089600 AALP_AA5G265300 AALP_AA4G151400 AALP_AA6G168200 AALP_AA8G377800 AALP_AA7G211000 AALP_AA4G215500 AALP_AA8G065000 AALP_AA8G362700 AALP_AA1G186700 AALP_AA8G046400 AALP_AA4G113900 AALP_AA6G154700 AALP_AA7G245100
AALP_AA8G294400 AALP_AA5G250700 AALP_AA3G231500 AALP_AA8G248300 AALP_AA2G174000 AALP_AA6G017500 AALP_AA3G012100 AALP_AA5G061000 AALP_AA4G127400 AALP_AA8G261500 AALP_AA4G235200 AALP_AA6G094500 AALP_AA8G445600 AALP_AA3G365000 AALP_AA3G017900 AALP_AA8G314600 AALP_AA3G224600 AALP_AA8G370300 AALP_AA7G233300 AALP_AA1G313700 AALP_AA6G031800 AALP_AA3G003800 AALP_AA8G165900 AALP_AA1G103300 AALP_AA6G332800
AALP_AA2G000400 AALP_AA3G013600 AALP_AA5G212300 AALP_AA8G384500 AALP_AA1G142300 AALP_AA8G455800 AALP_AA4G248700 AALP_AA1G238300 AALP_AA6G255800 AALP_AA8G449900 AALP_AA2G166300 AALP_AA5G256100 AALP_AA6G159400 AALP_AA1G300100 AALP_AA8G293100 AALP_AA2G216000 AALP_AA3G236600 AALP_AA1G188100 AALP_AA4G248800 AALP_AA8G074200 AALP_AA3G310100 AALP_AA1G320600 AALP_AA3G291700 AALP_AA8G405100 AALP_AA8G237700
AALP_AA8G426700 AALP_AA4G190900 AALP_AA1G009000 AALP_AA2G253200 AALP_AA7G081900 AALP_AA8G374900 AALP_AA3G155700 AALP_AA3G326900 AALP_AA8G049600 AALP_AA2G261100 AALP_AA2G235200 AALP_AA6G014200 AALP_AA8G332600 AALP_AA8G426100 AALP_AAs50253U000400 AALP_AA6G258200 AALP_AA8G314400 AALP_AA5G047500 AALP_AA5G141300 AALP_AA8G511600 AALP_AA1G234700 AALP_AA3G294200 AALP_AA6G026400 AALP_AA5G087700 AALP_AA3G181200
AALP_AA5G261400 AALP_AA1G326800 AALP_AA6G303800 AALP_AA5G159900 AALP_AA3G019400 AALP_AA4G253900 AALP_AA4G214500 AALP_AA3G004000 AALP_AA8G127600 AALP_AA7G079200 AALP_AA1G117200 AALP_AA3G216000 AALP_AA2G224500 AALP_AAs50386U000100 AALP_AA5G179000 AALP_AA5G037000 AALP_AA4G086600 AALP_AA8G165800 AALP_AA3G209600 AALP_AAs46367U000200 AALP_AA5G079100 AALP_AAs68488U001100 AALP_AA3G103000 AALP_AA5G198500 AALP_AA2G106200
AALP_AA4G220900 AALP_AA6G191600 AALP_AA1G062800 AALP_AA6G095000 AALP_AA7G123100 AALP_AA6G268900 AALP_AA6G046700 AALP_AA8G052400 AALP_AA3G241100 AALP_AA6G148100 AALP_AA4G140200 AALP_AA5G286200 AALP_AA8G022200 AALP_AA7G276700 AALP_AA8G450000 AALP_AA6G315600 AALP_AA7G069700 AALP_AA3G040800 AALP_AA4G246900 AALP_AA5G187700 AALP_AA5G286300 AALP_AA8G045800 AALP_AA7G277100 AALP_AA8G287300 AALP_AA8G167100
AALP_AA7G004100 AALP_AA1G245800 AALP_AA3G181300 AALP_AA3G057600 AALP_AA2G211600 AALP_AA4G257600 AALP_AA2G231000 AALP_AA8G161100 AALP_AA4G154300 AALP_AA8G031600 AALP_AA8G174100 AALP_AA8G045900 AALP_AA8G237600 AALP_AA6G296200 AALP_AA3G126500 AALP_AA8G374800 AALP_AA7G161600 AALP_AA5G181100 AALP_AA8G160600 AALP_AA3G012000 AALP_AA5G244200 AALP_AA3G091100 AALP_AAs40498U000400 AALP_AA6G283900 AALP_AA8G309600
AALP_AA5G151300 AALP_AA8G503100 AALP_AAs47157U000500 AALP_AA3G154900 AALP_AA7G087000 AALP_AA4G220800 AALP_AA2G247700 AALP_AA7G264200 AALP_AA2G114400 AALP_AA5G166300 AALP_AA3G252300 AALP_AA7G251400 AALP_AA1G313800 AALP_AA8G426000 AALP_AA8G104100 AALP_AA7G065700 AALP_AA4G246800 AALP_AA6G086100 AALP_AA2G145000 AALP_AA7G086900 AALP_AA1G150300 AALP_AA6G170600 AALP_AA8G002800 AALP_AA6G315700 AALP_AA3G201700
AALP_AA3G011100 AALP_AA1G054700 AALP_AA6G349500 AALP_AA6G333100 AALP_AA7G203800 AALP_AA7G185300 AALP_AA4G267900 AALP_AA6G223800 AALP_AA8G482800 AALP_AAs66918U000500 AALP_AA8G411500 AALP_AA8G411400 AALP_AA6G261100 AALP_AA3G164100 AALP_AA7G257600 AALP_AA4G250200 AALP_AA3G110100 AALP_AA1G064500 AALP_AA4G262300 AALP_AA8G473000 AALP_AA4G135000 AALP_AA7G005700 AALP_AA4G015800 AALP_AA5G027400 AALP_AA8G403100
AALP_AA3G221300 AALP_AA5G004800 AALP_AA7G251800 AALP_AA2G232900 AALP_AA6G349600 AALP_AA4G218600 AALP_AA8G358800 AALP_AA7G102400 AALP_AA4G211600 AALP_AA4G169400 AALP_AA2G216200 AALP_AA1G238600 AALP_AA1G158000 AALP_AA8G089500 AALP_AA4G247000 AALP_AA6G158500 AALP_AA3G017800 AALP_AA2G162200 AALP_AA8G277300 AALP_AA4G235100 AALP_AA6G283800 AALP_AA8G263100 AALP_AA8G502300 AALP_AA3G151500 AALP_AA8G387700
AALP_AA5G165100 AALP_AA2G115800 AALP_AA1G319100 AALP_AA4G174400 AALP_AA1G267100 AALP_AA3G166800 AALP_AA4G153800 AALP_AA5G234300

Targets with a motif in a conserved element (299):
AALP_AA1G130400, AALP_AA6G313600, AALP_AA3G341600, AALP_AA8G348300, AALP_AA3G225200, AALP_AA8G076800, AALP_AA3G072600, AALP_AA1G261800, AALP_AA2G084800, AALP_AA5G009300, AALP_AA7G165800, AALP_AAs72355U000300, AALP_AA1G237000, AALP_AA5G232700, AALP_AA3G102700, AALP_AA5G161000, AALP_AA5G169700, AALP_AA8G102200, AALP_AA4G220300, AALP_AA8G246800, AALP_AA1G218300, AALP_AA7G062600, AALP_AA2G200500, AALP_AA1G062400, AALP_AA5G104700,
AALP_AA5G208500, AALP_AA3G219800, AALP_AA2G025700, AALP_AA1G246500, AALP_AA2G121100, AALP_AAs51321U001000, AALP_AA8G439800, AALP_AA1G350100, AALP_AAs61778U000200, AALP_AA1G248200, AALP_AA1G232100, AALP_AA8G401500, AALP_AA5G286100, AALP_AA3G162900, AALP_AA1G232200, AALP_AA6G312900, AALP_AA5G282500, AALP_AA3G279400, AALP_AA7G081800, AALP_AA6G283200, AALP_AA6G016500, AALP_AA7G195700, AALP_AA1G213700, AALP_AA8G011000, AALP_AAs39140U000400,
AALP_AA8G011500, AALP_AA1G214500, AALP_AA2G128600, AALP_AA8G340600, AALP_AA8G499500, AALP_AA5G140000, AALP_AA6G325300, AALP_AA3G326600, AALP_AA3G026000, AALP_AA3G353500, AALP_AA8G181400, AALP_AA8G183100, AALP_AA3G260200, AALP_AA8G511400, AALP_AA2G143000, AALP_AA8G192000, AALP_AA8G013800, AALP_AA7G232800, AALP_AA4G269200, AALP_AA5G259800, AALP_AA6G268000, AALP_AA4G236300, AALP_AA3G011300, AALP_AA3G011400, AALP_AAs68488U000600,
AALP_AA6G034200, AALP_AA4G081200, AALP_AA5G000900, AALP_AA1G107600, AALP_AA8G364500, AALP_AA4G176600, AALP_AA1G134400, AALP_AAs39140U000500, AALP_AA5G148500, AALP_AA8G017900, AALP_AAs71746U000200, AALP_AA1G140400, AALP_AA4G132700, AALP_AA7G113800, AALP_AA5G002100, AALP_AA5G271300, AALP_AA4G090700, AALP_AA3G280000, AALP_AA1G279700, AALP_AA3G156300, AALP_AA2G047600, AALP_AA8G493000, AALP_AA3G180500, AALP_AA6G103400, AALP_AA6G181000,
AALP_AA8G374300, AALP_AA4G178400, AALP_AA4G268000, AALP_AA5G077300, AALP_AA1G303400, AALP_AA3G306900, AALP_AA8G200700, AALP_AA2G212200, AALP_AA8G005500, AALP_AA6G297400, AALP_AA3G175600, AALP_AA8G039900, AALP_AA8G450200, AALP_AA2G157100, AALP_AA7G169000, AALP_AA3G103500, AALP_AA7G070700, AALP_AA1G211700, AALP_AA1G201600, AALP_AA6G339100, AALP_AA8G340500, AALP_AA1G286300, AALP_AA1G075000, AALP_AA1G030900, AALP_AA1G293200,
AALP_AAs61778U000100, AALP_AA6G345600, AALP_AA5G189400, AALP_AA2G239400, AALP_AA5G164700, AALP_AA4G216100, AALP_AA3G221600, AALP_AA1G030000, AALP_AA2G099200, AALP_AA3G322600, AALP_AA6G254700, AALP_AA5G217600, AALP_AA8G197400, AALP_AA8G261200, AALP_AA6G041600, AALP_AA8G343800, AALP_AA6G293200, AALP_AA3G364600, AALP_AA7G278600, AALP_AA1G199400, AALP_AA1G292300, AALP_AA6G116300, AALP_AA6G176900, AALP_AA1G321200, AALP_AA4G235400,
AALP_AA8G032000, AALP_AA5G106500, AALP_AA2G133500, AALP_AA7G017200, AALP_AA8G069900, AALP_AA4G259200, AALP_AA8G481100, AALP_AA8G432300, AALP_AA2G153800, AALP_AA3G135600, AALP_AA3G232500, AALP_AA2G214100, AALP_AA2G252100, AALP_AA6G325400, AALP_AA2G131100, AALP_AA5G109200, AALP_AA2G058500, AALP_AA3G209500, AALP_AA1G270200, AALP_AA8G004200, AALP_AA7G122200, AALP_AA5G244300, AALP_AA6G155400, AALP_AAs58011U000100, AALP_AA3G209100,
AALP_AAs56774U000200, AALP_AA8G349200, AALP_AA3G011900, AALP_AA6G139600, AALP_AA8G126100, AALP_AA8G238700, AALP_AA4G105400, AALP_AA6G162000, AALP_AA6G224300, AALP_AA4G249500, AALP_AA6G189300, AALP_AA4G057500, AALP_AA3G187200, AALP_AA1G181100, AALP_AA4G269300, AALP_AA8G252200, AALP_AA5G097900, AALP_AA1G125900, AALP_AA1G151300, AALP_AA6G108800, AALP_AA8G004400, AALP_AA3G339200, AALP_AA3G281400, AALP_AA5G195100, AALP_AA4G058200,
AALP_AA8G034000, AALP_AA7G242700, AALP_AAs59973U000200, AALP_AA1G245400, AALP_AA8G450100, AALP_AA4G083600, AALP_AA8G004800, AALP_AA1G071500, AALP_AA6G128700, AALP_AA1G211300, AALP_AA2G219000, AALP_AA6G011800, AALP_AA3G195900, AALP_AA8G374400, AALP_AA8G130800, AALP_AA2G235000, AALP_AA8G508200, AALP_AA3G127600, AALP_AA7G245600, AALP_AA7G253100, AALP_AA3G025900, AALP_AA6G100000, AALP_AA1G150800, AALP_AAs63430U000100, AALP_AA3G220400,
AALP_AA8G069000, AALP_AA1G226200, AALP_AA1G088200, AALP_AA8G439900, AALP_AA2G035400, AALP_AA2G230800, AALP_AA4G001500, AALP_AA8G454600, AALP_AA7G243400, AALP_AA4G080400, AALP_AA6G241800, AALP_AA7G233100, AALP_AA8G415700, AALP_AA3G164200, AALP_AA5G159400, AALP_AA1G226300, AALP_AA8G486200, AALP_AA1G164700, AALP_AA5G225900, AALP_AA1G029900, AALP_AA8G020300, AALP_AA7G157800, AALP_AA8G102700, AALP_AA6G000600, AALP_AA1G001600,
AALP_AA3G153600, AALP_AA1G130500, AALP_AA3G103400, AALP_AA5G190000, AALP_AA4G050700, AALP_AA8G268600, AALP_AA3G027500, AALP_AA7G211800, AALP_AA3G177300, AALP_AA7G096900, AALP_AA7G195800, AALP_AA2G099300, AALP_AA7G118200, AALP_AA7G015700, AALP_AA1G188800, AALP_AA3G006400, AALP_AA4G057300, AALP_AA8G467800, AALP_AA2G134500, AALP_AA8G068800, AALP_AA1G205900, AALP_AA3G326500, AALP_AA7G129900, AALP_AA4G034600, AALP_AA1G070100,
AALP_AA1G286200, AALP_AA8G083300, AALP_AA1G053700, AALP_AA7G150700, AALP_AA3G235600, AALP_AA1G023200, AALP_AA8G076600, AALP_AA4G165100, AALP_AA1G040000, AALP_AAs62659U000200, AALP_AAs72355U000200, AALP_AA5G115600, AALP_AA4G241700, AALP_AA2G002300, AALP_AA4G269400, AALP_AA8G510700, AALP_AA2G212300, AALP_AA2G114500, AALP_AA6G152700, AALP_AA7G072400, AALP_AA1G239400, AALP_AA5G256500, AALP_AA8G234100, AALP_AA8G348400
